Organism: Didymodactylos carnosus. Proteins placed by automatic annotation (unreviewed entries).

Member: glycine hydroxymethyltransferase (EC 2.1.2.1). Genes: GPM918_LOCUS20034 (A0A814R2T8)
  (6R)-5,10-methylene-5,6,7,8-tetrahydrofolate + glycine + H2O = (6S)-5,6,7,8-tetrahydrofolate + L-serine [RHEA:15481]
Member: methylenetetrahydrofolate reductase (NADPH) (EC 1.5.1.53); methylenetetrahydrofolate reductase [NAD(P)H] (EC 1.5.1.20). Genes: GPM918_LOCUS1321 (A0A813PYF0)
  (6S)-5-methyl-5,6,7,8-tetrahydrofolate + NADP(+) = (6R)-5,10-methylene-5,6,7,8-tetrahydrofolate + NADPH + H(+) [RHEA:19817]
Member: methenyltetrahydrofolate cyclohydrolase (EC 3.5.4.9); formate--tetrahydrofolate ligase (EC 6.3.4.3). Genes: GPM918_LOCUS19155 (A0A814PQT2)
  (6R)-5,10-methenyltetrahydrofolate + H2O = (6R)-10-formyltetrahydrofolate + H(+) [RHEA:23700]
  (6S)-5,6,7,8-tetrahydrofolate + formate + ATP = (6R)-10-formyltetrahydrofolate + ADP + phosphate [RHEA:20221]
Other members. Genes: GPM918_LOCUS6148 (A0A813W4C6), GPM918_LOCUS12392 (A0A814EU78)

Pathway: tetrahydrofolate interconversion (one-carbon metabolism) in Didymodactylos carnosus.
